XMP biosynthesis via de novo pathway in Plasmopara halstedii

Class: Purine metabolism. Proteins placed by automatic annotation (unreviewed entries).

Sub-pathway: XMP from IMP
Step 1 of 1: IMP dehydrogenase (EC 1.1.1.205). Genes: A0A0P1AFA1
  IMP + NAD(+) + H2O = XMP + NADH + H(+) [RHEA:11708]
